A KEGG organism pathway
Organism: Pikeienuella piscinae (Prokaryotes > Bacteria > Alphaproteobacteria > Pikeienuella)
Derived from the reference map by orthology, which does not show that the pathway is active here.

## Reaction sequence 1 (genes listed for only part of it)
1. D-Glyceraldehyde 3-phosphate + Pyruvate <=> 1-Deoxy-D-xylulose 5-phosphate. Pyruvate + D-Glyceraldehyde 3-phosphate <=> 1-Deoxy-D-xylulose 5-phosphate + CO2 (R05636, EC 2.2.1.7). Catalysed by 1-deoxy-D-xylulose-5-phosphate synthase: dxs (G5B40_13275).
2. 1-Deoxy-D-xylulose 5-phosphate => 2-C-Methyl-D-erythritol 4-phosphate. 2-C-Methyl-D-erythritol 4-phosphate + NADP+ <=> 1-Deoxy-D-xylulose 5-phosphate + NADPH + H+ (R05688, EC 1.1.1.267). Catalysed by 1-deoxy-D-xylulose-5-phosphate reductoisomerase: G5B40_11820.
3. 2-C-Methyl-D-erythritol 4-phosphate => 4-(Cytidine 5'-diphospho)-2-C-methyl-D-erythritol. 2-C-Methyl-D-erythritol 4-phosphate + CTP <=> 4-(Cytidine 5'-diphospho)-2-C-methyl-D-erythritol + Diphosphate (R05633, EC 2.7.7.60). Catalysed by 2-C-methyl-D-erythritol 4-phosphate cytidylyltransferase / 2-C-methyl-D-erythritol 2,4-cyclodiphosphate synthase: G5B40_02855.
4. 4-(Cytidine 5'-diphospho)-2-C-methyl-D-erythritol => 2-Phospho-4-(cytidine 5'-diphospho)-2-C-methyl-D-erythritol. 4-(Cytidine 5'-diphospho)-2-C-methyl-D-erythritol + ATP <=> 2-Phospho-4-(cytidine 5'-diphospho)-2-C-methyl-D-erythritol + ADP (R05634, EC 2.7.1.148). Catalysed by 4-diphosphocytidyl-2-C-methyl-D-erythritol kinase: G5B40_10145.
5. 2-Phospho-4-(cytidine 5'-diphospho)-2-C-methyl-D-erythritol => 2-C-Methyl-D-erythritol 2,4-cyclodiphosphate. 2-Phospho-4-(cytidine 5'-diphospho)-2-C-methyl-D-erythritol <=> 2-C-Methyl-D-erythritol 2,4-cyclodiphosphate + CMP (R05637, EC 4.6.1.12). Catalysed by 2-C-methyl-D-erythritol 4-phosphate cytidylyltransferase / 2-C-methyl-D-erythritol 2,4-cyclodiphosphate synthase: G5B40_02855.
6. 2-C-Methyl-D-erythritol 2,4-cyclodiphosphate => 1-Hydroxy-2-methyl-2-butenyl 4-diphosphate. 2-C-Methyl-D-erythritol 2,4-cyclodiphosphate + 2 Reduced ferredoxin <=> 1-Hydroxy-2-methyl-2-butenyl 4-diphosphate + H2O + 2 Oxidized ferredoxin (R08689, EC 1.17.7.1). Catalysed by (E)-4-hydroxy-3-methylbut-2-enyl-diphosphate synthase: ispG (G5B40_05070). Alternatively: 1-Hydroxy-2-methyl-2-butenyl 4-diphosphate + H2O + Oxidized flavodoxin <=> 2-C-Methyl-D-erythritol 2,4-cyclodiphosphate + Reduced flavodoxin (R10859, EC 1.17.7.3). Catalysed by (E)-4-hydroxy-3-methylbut-2-enyl-diphosphate synthase: ispG.
7. 1-Hydroxy-2-methyl-2-butenyl 4-diphosphate => Isopentenyl diphosphate. 1-Hydroxy-2-methyl-2-butenyl 4-diphosphate + 2 Reduced ferredoxin + 2 H+ <=> Isopentenyl diphosphate + 2 Oxidized ferredoxin + H2O (R05884, EC 1.17.7.4). Catalysed by 4-hydroxy-3-methylbut-2-en-1-yl diphosphate reductase: ispH (G5B40_01015).
8. Isopentenyl diphosphate <=> Dimethylallyl diphosphate. Reaction R01123. No gene is listed for this step.

## Reaction sequence 2 (genes listed for only part of it)
1. Dimethylallyl diphosphate + Isopentenyl diphosphate => Geranyl diphosphate. Dimethylallyl diphosphate + Isopentenyl diphosphate <=> Diphosphate + Geranyl diphosphate (R01658, EC 2.5.1.1). Catalysed by farnesyl diphosphate synthase: G5B40_13280.
2. Geranyl diphosphate + Isopentenyl diphosphate => trans,trans-Farnesyl diphosphate. Geranyl diphosphate + Isopentenyl diphosphate <=> Diphosphate + trans,trans-Farnesyl diphosphate (R02003, EC 2.5.1.10). Catalysed by farnesyl diphosphate synthase: G5B40_13280.
3. trans,trans-Farnesyl diphosphate + Isopentenyl diphosphate => Geranylgeranyl diphosphate. Reaction R02061. No gene is listed for this step.

## Further reactions
  Acetyl-CoA <=> Acetoacetyl-CoA. 2 Acetyl-CoA <=> CoA + Acetoacetyl-CoA (R00238, EC 2.3.1.9). Catalysed by acetyl-CoA C-acetyltransferase: G5B40_00445, G5B40_05890, G5B40_10485, G5B40_12055, G5B40_12535, G5B40_13505.
  (S)-3-Hydroxy-3-methylglutaryl-CoA <=> (R)-Mevalonate. (R)-Mevalonate + CoA + 2 NAD+ <=> (S)-3-Hydroxy-3-methylglutaryl-CoA + 2 NADH + 2 H+ (R02081, EC 1.1.1.88). Catalysed by hydroxymethylglutaryl-CoA reductase: G5B40_08260.
  1-Hydroxy-2-methyl-2-butenyl 4-diphosphate => Dimethylallyl diphosphate. Dimethylallyl diphosphate + 2 Oxidized ferredoxin + H2O <=> 1-Hydroxy-2-methyl-2-butenyl 4-diphosphate + 2 Reduced ferredoxin + 2 H+ (R08210, EC 1.17.7.4). Catalysed by 4-hydroxy-3-methylbut-2-en-1-yl diphosphate reductase: ispH.
  trans,trans-Farnesyl diphosphate => di-trans,poly-cis-Undecaprenyl diphosphate. trans,trans-Farnesyl diphosphate + 8 Isopentenyl diphosphate <=> di-trans,poly-cis-Undecaprenyl diphosphate + 8 Diphosphate (R06447, EC 2.5.1.31). Catalysed by undecaprenyl diphosphate synthase: uppS (G5B40_11830).
  trans,trans-Farnesyl diphosphate => all-trans-Octaprenyl diphosphate. trans,trans-Farnesyl diphosphate + 5 Isopentenyl diphosphate <=> all-trans-Octaprenyl diphosphate + 5 Diphosphate (R09248, EC 2.5.1.90). Catalysed by octaprenyl-diphosphate synthase: G5B40_18045.

Name of this pathway: Terpenoid backbone biosynthesis - Pikeienuella piscinae
KEGG pathway hdh00900
Class: Metabolism > Metabolism of terpenoids and polyketides
